KEGG_PHOTOSYSTEM_I_SUBUNIT_X
Populus trichocarpa, PlantGSEA

photosystem I subunit X

Genes (2):
Potri.006G254200, Potri.018G027600
